fatty acid biosynthesis initiation I

Organism: Trifolium pratense
Source: RedcloverCyc enzyme list, placed on PMN pathways by enzyme name (computationally predicted pathway/genome database)

Reactions in order:
1. acetyl-CoA + a [carboxyl-carrier protein dimer]-N6-carboxybiotinyl-L-lysine => malonyl-CoA + a [biotin carboxyl-carrier-protein dimer]-N6-biotinyl-L-lysine (EC 2.1.3.15; RXN0-5055)
   no enzyme is linked to this step in the database
2. malonyl-CoA + a soluble [acyl-carrier protein] => coenzyme A + a malonyl-[acp] (EC 2.3.1.39; MALONYL-COA-ACP-TRANSACYL-RXN)
   enzyme: [acyl-carrier-protein] S-malonyltransferase, encoded by TP57577_TGAC_V2_GENE35611
3. acetyl-CoA + a malonyl-[acp] + H+ => an acetoacetyl-[acp] + coenzyme A + CO2 (EC 2.3.1.180; 2.3.1.180-RXN)
   enzyme: beta-ketoacyl-ACP synthase, encoded by TP57577_TGAC_V2_GENE19173

Genes (2): TP57577_TGAC_V2_GENE35611, TP57577_TGAC_V2_GENE19173

Identifier: PWY-4381
Synonyms: de novo fatty acid biosynthesis, initial reactions; fatty acid biosynthesis initiation (bacteria and plants)
Pathway class: Fatty Acid Biosynthesis Initiation
Part of: superpathway of fatty acid biosynthesis II (plant)
Linked pathways: an acetoacetyl-[acp] -> palmitate biosynthesis II (bacteria and plants) -> fatty acid elongation -- saturated; acetyl-CoA -> pyruvate decarboxylation to acetyl CoA
Evidence in the reference record: experimental

Summary (from the reference record of this pathway):
Plant fatty acids are synthesized mainly in leaf mesophyll cells, seeds, and oil-accumulating fruits. The process occurs mainly in plastids, although mitochondria are also capable of synthesizing fatty acids [PMID 14660674]. The initial condensation of an acetyl group and a malonyl group to give rise to acetoacetyl-ACP is carried out by the condensing enzyme β-ketoacyl-[acp] synthase III. This plant enzyme specifically uses a malonyl-[acp] and acetyl-CoA. There is no evidence for the existence of a other enzymes capable of using acetyl-ACP, as seen in bacteria (see superpathway of fatty acid biosynthesis initiation) [PMID 12624762]. acetyl-CoA carboxylase complex is the controlling point for the flux of carbon into lipids. It is a biotin-containing multi-enzyme complex with two activities, biotin carboxylase and carboxyl transferase, catalyzing two half reactions condensing HCO3- with acetyl-CoA to yield malonyl-CoA: 1) a [biotin carboxyl-carrier-protein dimer]-N6-biotinyl-L-lysine + hydrogen carbonate + ATP => phosphate + a [carboxyl-carrier protein dimer]-N6-carboxybiotinyl-L-lysine + ADP + H+ (biotin carboxylase) 2) acetyl-CoA + a [carboxyl-carrier protein dimer]-N6-carboxybiotinyl-L-lysine => malonyl-CoA + a [biotin carboxyl-carrier-protein dimer]-N6-biotinyl-L-lysine (carboxyl transferase) Plants generally have two isoforms of acetyl-CoA carboxylase, the heteromeric form and the homomeric form. The heteromeric form (seen here) is plastid-localized and is involved in fatty acid biosynthesis. The homomeric form is cytosolic and is involved in very-long-chain fatty acid biosynthesis and synthesis of flavonoids.
